9 > 3 > 4 > 1
Solanum tuberosum, MapMan bin assignment (Mercator4 v7, UniTato)

Identifier: 9.3.4.1
Parent bin: Redox homeostasis > thiol-based redox regulation > methionine sulfoxide reductase activities

Genes assigned to this bin (4):
Soltu.DM.03G025110, Soltu.DM.03G014310, Soltu.DM.06G012320, Soltu.DM.02G024020
